Organism: Thermanaerovibrio velox DSM 12556. Proteins placed by automatic annotation (unreviewed entries).

Member: glucose-1-phosphate adenylyltransferase (EC 2.7.7.27). Genes: glgC (TheveDRAFT_1269, H0UNA4)
  alpha-D-glucose 1-phosphate + ATP + H(+) = ADP-alpha-D-glucose + diphosphate [RHEA:12120]
Member: starch synthase (EC 2.4.1.21). Genes: glgA (TheveDRAFT_1268, H0UNA3)
  [(1->4)-alpha-D-glucosyl](n) + ADP-alpha-D-glucose = [(1->4)-alpha-D-glucosyl](n+1) + ADP + H(+) [RHEA:18189]
Other members. Genes: glgB (TheveDRAFT_1431, H0UP46)

Pathway: glycogen biosynthesis (glycan biosynthesis) in Thermanaerovibrio velox DSM 12556.
